Coenzyme A biosynthesis in Nitrincola tapanii

Class: Cofactor biosynthesis. Proteins placed by automatic annotation (unreviewed entries).

Sub-pathway: CoA from (R)-pantothenate
Step 1 of 5: pantothenate kinase (EC 2.7.1.33). Genes: coaX (E1H14_00320, A0A5A9W6B2)
  (R)-pantothenate + ATP = (R)-4'-phosphopantothenate + ADP + H(+) [RHEA:16373]
Step 3 of 5: phosphopantothenoylcysteine decarboxylase (EC 4.1.1.36); phosphopantothenate--cysteine ligase (CTP) (EC 6.3.2.5). Genes: coaBC (E1H14_09525, A0A5A9W303)
  N-[(R)-4-phosphopantothenoyl]-L-cysteine + H(+) = (R)-4'-phosphopantetheine + CO2 [RHEA:16793]
  (R)-4'-phosphopantothenate + L-cysteine + CTP = N-[(R)-4-phosphopantothenoyl]-L-cysteine + CMP + diphosphate + H(+) [RHEA:19397]
Step 4 of 5: pantetheine-phosphate adenylyltransferase (EC 2.7.7.3). Genes: coaD (E1H14_09450, A0A5A9W1Q5)
  (R)-4'-phosphopantetheine + ATP + H(+) = 3'-dephospho-CoA + diphosphate [RHEA:19801]
Step 5 of 5: dephospho-CoA kinase (EC 2.7.1.24). Genes: coaE (E1H14_10045, A0A5A9W0E4)
  3'-dephospho-CoA + ATP = ADP + CoA + H(+) [RHEA:18245]
